One subsystem of EMBL GEMs Microbacterium oxydans, a genome-scale metabolic model of Microbacterium oxydans: 11 reactions and 13 genes.
The model file names no subsystems; reactions are grouped by the subsystem or pathway that their identifiers have in BiGG, VMH, KEGG or MetaCyc, so a group may be only a fragment of its pathway.

1. 2-dehydro-3-deoxy-phosphogluconate aldolase, EC 4.1.2.55
   2-Dehydro-3-deoxy-D-gluconate 6-phosphate -> Glyceraldehyde 3-phosphate + Pyruvate  (cytosol)
   Genes: WP_091031574.1 or WP_091037453.1 or WP_091037465.1

2. Transaldolase, EC 2.2.1.2
   Glyceraldehyde 3-phosphate + Sedoheptulose 7-phosphate <-> D-Erythrose 4-phosphate + D-Fructose 6-phosphate  (cytosol)
   Genes: WP_091036881.1

3. Sedoheptulose 1,7-bisphosphate D-glyceraldehyde-3-phosphate-lyase, EC 4.1.2.13
   Sedoheptulose 1,7-bisphosphate <-> Dihydroxyacetone phosphate + D-Erythrose 4-phosphate  (cytosol)
   Genes: WP_091034927.1

4. Transketolase, EC 2.2.1.1
   D-Erythrose 4-phosphate + D-Xylulose 5-phosphate <-> D-Fructose 6-phosphate + Glyceraldehyde 3-phosphate  (cytosol)
   Genes: WP_091037646.1

5. Transketolase, EC 2.2.1.1
   Alpha-D-Ribose 5-phosphate + D-Xylulose 5-phosphate <-> Glyceraldehyde 3-phosphate + Sedoheptulose 7-phosphate  (cytosol)
   Genes: WP_091037646.1

6. Glucose 6-phosphate dehydrogenase, EC 1.1.1.49
   D-Glucose 6-phosphate + NADP+ <-> 6-phospho-D-glucono-1,5-lactone + H+ + NADPH  (cytosol)
   Genes: WP_029261747.1

7. 6-phosphogluconolactonase, EC 3.1.1.31
   6-phospho-D-glucono-1,5-lactone + H2O -> 6-Phospho-D-gluconate + H+  (cytosol)
   Genes: WP_091036886.1

8. Phosphogluconate dehydrogenase, EC 1.1.1.44
   6-Phospho-D-gluconate + NADP+ -> CO2 + NADPH + D-Ribulose 5-phosphate  (cytosol)
   Genes: WP_091030878.1

9. Ribulose 5-phosphate 3-epimerase, EC 5.1.3.1
   D-Ribulose 5-phosphate <-> D-Xylulose 5-phosphate  (cytosol)
   Genes: WP_091036414.1

10. Ribose-5-phosphate isomerase, EC 5.3.1.6
   Alpha-D-Ribose 5-phosphate <-> D-Ribulose 5-phosphate  (cytosol)
   Genes: WP_091032905.1 or WP_091036214.1 or WP_091037697.1

11. Glucose 6 phosphate isomerase, EC 5.3.1.9
   D-Glucose 6-phosphate <-> Beta D glucose 6 phosphate  (cytosol)

Genes: WP_091031574.1, WP_091037453.1, WP_091037465.1, WP_091034927.1, WP_029261747.1, WP_091030878.1, WP_091036886.1, WP_091036414.1, WP_091032905.1, WP_091036214.1, WP_091037697.1, WP_091036881.1, WP_091037646.1

Subsystem: Pentose phosphate pathway